Organism: Ewingella americana. Proteins placed by automatic annotation (unreviewed entries).

Sub-pathway: phenylpyruvate from prephenate
Step 1 of 1: prephenate dehydratase (EC 4.2.1.51); chorismate mutase (EC 5.4.99.5). Genes: EAH77_24535 (A0A502FV13)
  prephenate + H(+) = 3-phenylpyruvate + CO2 + H2O [RHEA:21648]
  chorismate = prephenate [RHEA:13897]

Pathway: L-phenylalanine biosynthesis (amino-acid biosynthesis) in Ewingella americana.
